L-tryptophan biosynthesis in Candidatus Kinetoplastidibacterium kentomonadis

Class: Amino-acid biosynthesis. Proteins placed by automatic annotation (unreviewed entries).

Sub-pathway: L-tryptophan from chorismate
Step 2 of 5: anthranilate phosphoribosyltransferase (EC 2.4.2.18). Genes: trpD (CKSOR_00040, A0A3S7J937)
  N-(5-phospho-beta-D-ribosyl)anthranilate + diphosphate = 5-phospho-alpha-D-ribose 1-diphosphate + anthranilate [RHEA:11768]
Step 3 of 5: phosphoribosylanthranilate isomerase (EC 5.3.1.24). Genes: trpF (CKSOR_00215, A0A3Q8EU13)
  N-(5-phospho-beta-D-ribosyl)anthranilate = 1-(2-carboxyphenylamino)-1-deoxy-D-ribulose 5-phosphate [RHEA:21540]
Step 4 of 5: indole-3-glycerol-phosphate synthase (EC 4.1.1.48). Genes: trpC (CKSOR_00039, A0A3S7J930)
  1-(2-carboxyphenylamino)-1-deoxy-D-ribulose 5-phosphate + H(+) = (1S,2R)-1-C-(indol-3-yl)glycerol 3-phosphate + CO2 + H2O [RHEA:23476]
Step 5 of 5: tryptophan synthase (EC 4.2.1.20). Genes: trpB (CKSOR_00454, A0A3Q8EX33), trpA (CKSOR_00453, A0A3Q8F6R2)
  (1S,2R)-1-C-(indol-3-yl)glycerol 3-phosphate + L-serine = D-glyceraldehyde 3-phosphate + L-tryptophan + H2O [RHEA:10532]
